One subsystem of EMBL GEMs Vibrio ezurae NBRC 102218, a genome-scale metabolic model of Vibrio ezurae NBRC 102218: 3 reactions and 2 genes.
The model file names no subsystems; reactions are grouped by the subsystem or pathway that their identifiers have in BiGG, VMH, KEGG or MetaCyc, so a group may be only a fragment of its pathway.

- Acetyl-CoA + 23 H+ + 8 Malonyl-CoA + 16 NADPH → 8 CO2 + 9 CoA + 7 H2O + 16 NADP+ + Octadecanoate (n-C18:0) in the cytosol. B-ketoacyl synthetase (octadecanoate) (EC 2.3.1.41), encoded by WP_021713559.1 and WP_021714091.1.
- Acetyl-CoA + 22 H+ + 8 Malonyl-CoA + 15 NADPH → 8 CO2 + 9 CoA + 7 H2O + 15 NADP+ + Octadecenoate (n-C18:1) in the cytosol. B-ketoacyl synthetase (n-C18:1), encoded by WP_021713559.1 and WP_021714091.1.
- Acetyl-CoA + 19 H+ + 7 Malonyl-CoA + 13 NADPH → 7 CO2 + 8 CoA + 6 H2O + Hexadecenoate (n-C16:1) + 13 NADP+ in the cytosol. B-ketoacyl synthetase (n-C16:1), encoded by WP_021713559.1 and WP_021714091.1.

Genes: WP_021713559.1, WP_021714091.1

Subsystem: Fatty acid synthesis